Pentose phosphate pathway in Parapusillimonas granuli

Class: Carbohydrate degradation. Proteins placed by automatic annotation (unreviewed entries).

Sub-pathway: D-ribose 5-phosphate from D-ribulose 5-phosphate (non-oxidative stage)
Step 1 of 1: ribose-5-phosphate isomerase (EC 5.3.1.6). Genes: rpiA (H0A72_20435, A0A853G698)
  aldehydo-D-ribose 5-phosphate = D-ribulose 5-phosphate [RHEA:14657]

Sub-pathway: D-glyceraldehyde 3-phosphate and beta-D-fructose 6-phosphate from D-ribose 5-phosphate and D-xylulose 5-phosphate (non-oxidative stage)
Step 2 of 3: transaldolase (EC 2.2.1.2). Genes: tal (H0A72_04825, A0A853FV35)
  D-sedoheptulose 7-phosphate + D-glyceraldehyde 3-phosphate = D-erythrose 4-phosphate + beta-D-fructose 6-phosphate [RHEA:17053]

Sub-pathway: D-ribulose 5-phosphate from D-glucose 6-phosphate (oxidative stage)
Step 1 of 3: glucose-6-phosphate dehydrogenase (NADP(+)) (EC 1.1.1.49); glucose-6-phosphate dehydrogenase [NAD(P)(+)] (EC 1.1.1.363). Genes: zwf (H0A72_03990, A0A853G1W7), zwf (H0A72_18565, A0A853G1X8)
  D-glucose 6-phosphate + NADP(+) = 6-phospho-D-glucono-1,5-lactone + NADPH + H(+) [RHEA:15841]
Step 2 of 3: 6-phosphogluconolactonase (EC 3.1.1.31). Genes: pgl (H0A72_03995, A0A853FWD9)
  6-phospho-D-glucono-1,5-lactone + H2O = 6-phospho-D-gluconate + H(+) [RHEA:12556]

Not placed at a step:
Other members. Genes: gnd (H0A72_18570, A0A853G4T1), H0A72_21965 (A0A853G6Q2)
